(R)-pantothenate biosynthesis in Kushneria sinocarnis

Class: Cofactor biosynthesis. Proteins placed by automatic annotation (unreviewed entries).

Sub-pathway: (R)-pantoate from 3-methyl-2-oxobutanoate
Step 1 of 2: 3-methyl-2-oxobutanoate hydroxymethyltransferase (EC 2.1.2.11). Genes: panB (C7446_3191, A0A420WSZ6)
  (6R)-5,10-methylene-5,6,7,8-tetrahydrofolate + 3-methyl-2-oxobutanoate + H2O = 2-dehydropantoate + (6S)-5,6,7,8-tetrahydrofolate [RHEA:11824]
Step 2 of 2: 2-dehydropantoate 2-reductase (EC 1.1.1.169). Genes: C7446_1806 (A0A420WVZ3)
  (R)-pantoate + NADP(+) = 2-dehydropantoate + NADPH + H(+) [RHEA:16233]

Sub-pathway: (R)-pantothenate from (R)-pantoate and beta-alanine
Step 1 of 1: pantoate--beta-alanine ligase (AMP-forming) (EC 6.3.2.1). Genes: panC (C7446_3190, A0A420WT16)
  (R)-pantoate + beta-alanine + ATP = (R)-pantothenate + AMP + diphosphate + H(+) [RHEA:10912]
